MapMan bin: Amino acid metabolism > degradation > cysteine > cysteine desulfhydrase
Species: Ceratophyllum demersum
Database: MapMan bin assignment (PLAZA 5.0)
Identifier: 4.2.6.3
Parent bin: Amino acid metabolism > degradation > cysteine

Genes assigned to this bin (2):
- CDE06G0822
- CDE08G0726
